RNA processing > organelle machinery > RNA modification > C-to-U RNA editing > PPR-type RNA editing factor activities > RNA editing factor (SEL1/PDM1)
Tarenaya hassleriana, MapMan bin assignment (PLAZA 5.0)

Identifier: 16.11.3.3.4.39
Parent bin: RNA processing > organelle machinery > RNA modification > C-to-U RNA editing > PPR-type RNA editing factor activities

Genes assigned to this bin (1):
- THA.LOC104806150
